Organism: Saccharibacillus brassicae. Proteins placed by automatic annotation (unreviewed entries).

Sub-pathway: sirohydrochlorin from precorrin-2
Step 1 of 1: precorrin-2 dehydrogenase (EC 1.3.1.76). Genes: FFV09_04060 (A0A4Y6USS9)
  precorrin-2 + NAD(+) = sirohydrochlorin + NADH + 2 H(+) [RHEA:15613]

Pathway: siroheme biosynthesis (porphyrin-containing compound metabolism) in Saccharibacillus brassicae.
